Organism: Rattus norvegicus (translated from human by orthology)
Evidence: text mining, prediction, high-throughput screens or automatic expansion of pathway diagrams; not curated as such by hand

Text-mined or predicted regulation:
Phosphorylation at Ser116 by Mapk3 [PhosphoNetworks]; Mapk8 [PhosphoNetworks]; A0A8I6A6S0 [PhosphoNetworks]; Pdpk1 [PhosphoNetworks]; Wee1 [PhosphoNetworks]
Phosphorylation at Ser216 by A0A8I6A6S0 [PhosphoNetworks]
Phosphorylation at Tyr230 by A6K2L5 [PhosphoNetworks]; Btk [PhosphoNetworks]
Phosphorylation at Ser284 by Cdk1 [KEA; PMID 17570479]; A0A8I6A6S0 [PhosphoNetworks]; Prkcz [PhosphoNetworks]
Phosphorylation at Ser379 by Prkcd [PhosphoNetworks]; A0A8I6A2T9 [PhosphoNetworks]

Target: Hnrnpk
Identifier: P61980
Protein name: Heterogeneous nuclear ribonucleoprotein K